A KEGG organism pathway
Organism: Microcella humidisoli (Prokaryotes > Bacteria > Actinomycetota > Microcella)
Projected from a reference pathway through KEGG orthologs, so not all of it need apply to this organism.

[Reaction sequence 1]
(1) Acetyl-CoA <=> Acetyl phosphate. Acetyl-CoA + Orthophosphate <=> CoA + Acetyl phosphate (R00230, EC 2.3.1.8). Catalysed by phosphate acetyltransferase: pta (NNL39_03405).
(2) Acetyl phosphate <=> Acetate. ATP + Acetate <=> ADP + Acetyl phosphate (R00315, EC 2.7.2.1). Catalysed by acetate kinase: NNL39_03400.

[Further reactions]
- 2-Oxoglutarate + Taurine => L-Glutamate + Sulfoacetaldehyde. Taurine + 2-Oxoglutarate <=> Sulfoacetaldehyde + L-Glutamate (R01684, EC 2.6.1.55). Catalysed by taurine---2-oxoglutarate transaminase: NNL39_01255.
- Taurine => 5-L-Glutamyl-taurine. (5-L-Glutamyl)-peptide + Taurine <=> Peptide + 5-L-Glutamyl-taurine (R01687, EC 2.3.2.2). Catalysed by gamma-glutamyltranspeptidase / glutathione hydrolase: NNL39_01865.
- L-Alanine <=> Pyruvate. L-Alanine + NAD+ + H2O <=> Pyruvate + Ammonia + NADH + H+ (R00396, EC 1.4.1.1). Catalysed by alanine dehydrogenase: ald (NNL39_00465).

This pathway is Taurine and hypotaurine metabolism - Microcella humidisoli.
KEGG pathway mhum00430
Class: Metabolism > Metabolism of other amino acids

[Modules complete in this genome]
- Phosphate acetyltransferase-acetate kinase pathway, acetyl-CoA => acetate (M00579)
